# Protein biosynthesis > ribosome biogenesis > large ribosomal subunit (LSU) > LSU processome > pre-60S ribosomal subunit nuclear assembly > ARPF2-ARRS1 assembly complex > component ARRS1

Organism: Physcomitrium patens
Source: MapMan bin assignment (MapMan store resource 542)

Genes assigned to this bin (1):
- pp3c3_32550v3.1

Identifier: 17.1.2.2.1.11.2
Parent bin: Protein biosynthesis > ribosome biogenesis > large ribosomal subunit (LSU) > LSU processome > pre-60S ribosomal subunit nuclear assembly > ARPF2-ARRS1 assembly complex
